# Tyrosine metabolism - Muntiacus reevesi (Reeves' muntjac)
KEGG pathway mree00350
Organism: Muntiacus reevesi (Reeves' muntjac) (Eukaryotes > Animals > Mammals > Artiodactyla)
The steps and any description are KEGG's general ones. This genome's genes are matched to them by orthology.
Class: Metabolism > Amino acid metabolism

Tyrosine degradation, tyrosine => homogentisate (module M00044, complete in this genome)
Step 1: L-Tyrosine => 3-(4-Hydroxyphenyl)pyruvate. L-Tyrosine + 2-Oxoglutarate <=> 3-(4-Hydroxyphenyl)pyruvate + L-Glutamate (R00734, EC 2.6.1.1, 2.6.1.5). Catalysed by tyrosine aminotransferase: TAT (136158730); aspartate aminotransferase, cytoplasmic: GOT1 (136160035), GOT1L1 (136176283); aspartate aminotransferase, mitochondrial: GOT2 (136161031). Alternatively: L-Tyrosine + H2O + Oxygen <=> 3-(4-Hydroxyphenyl)pyruvate + Ammonia + Hydrogen peroxide (R00729, EC 1.4.3.2). Catalysed by L-amino-acid oxidase: 136151380, IL4I1 (136161557).
Step 2: 3-(4-Hydroxyphenyl)pyruvate => Homogentisate. 3-(4-Hydroxyphenyl)pyruvate + Oxygen <=> Homogentisate + CO2 (R02521, EC 1.13.11.27). Catalysed by 4-hydroxyphenylpyruvate dioxygenase: HPD (136145921).
Step 3: Homogentisate => 4-Maleylacetoacetate. Homogentisate + Oxygen <=> 4-Maleylacetoacetate (R02519, EC 1.13.11.5). Catalysed by homogentisate 1,2-dioxygenase: HGD (136173259).
Step 4: 4-Maleylacetoacetate <=> 4-Fumarylacetoacetate (R03181, EC 5.2.1.2). Catalysed by maleylacetoacetate isomerase: GSTZ1 (136171530).
Step 5: 4-Fumarylacetoacetate => Acetoacetate + Fumarate. Acetoacetate + Fumarate <=> 4-Fumarylacetoacetate + H2O (R01364, EC 3.7.1.2). Catalysed by fumarylacetoacetase: FAH (136147385).

Catecholamine biosynthesis, tyrosine => dopamine => noradrenaline => adrenaline (module M00042, complete in this genome)
Step 1: L-Tyrosine => 3,4-Dihydroxy-L-phenylalanine. L-Tyrosine + Oxygen <=> 3,4-Dihydroxy-L-phenylalanine + H2O (R00731, EC 1.14.18.1). Catalysed by tyrosinase: TYR (136168964). Alternatively: Tetrahydrobiopterin + L-Tyrosine + Oxygen <=> 3,4-Dihydroxy-L-phenylalanine + Dihydrobiopterin + H2O (R01815, EC 1.14.16.2). Catalysed by tyrosine 3-monooxygenase: TH (136169005).
Step 2: 3,4-Dihydroxy-L-phenylalanine => Dopamine. 3,4-Dihydroxy-L-phenylalanine <=> Dopamine + CO2 (R02080, EC 4.1.1.28). Catalysed by aromatic-L-amino-acid/L-tryptophan decarboxylase: DDC (136170666).
Step 3: Dopamine => L-Noradrenaline. Dopamine + 2 Ascorbate + Oxygen <=> L-Noradrenaline + 2 Monodehydroascorbate + H2O (R02535, EC 1.14.17.1). Catalysed by dopamine beta-monooxygenase: DBH (136163632).
Step 4: L-Noradrenaline => L-Adrenaline. S-Adenosyl-L-methionine + L-Noradrenaline <=> S-Adenosyl-L-homocysteine + L-Adrenaline (R02533, EC 2.1.1.28). Catalysed by phenylethanolamine N-methyltransferase: PNMT (136149719).

Thyroid hormone biosynthesis, tyrosine => triiodothyronine/thyroxine (module M00043, complete in this genome)
Step 1: L-Tyrosine => 3-Iodo-L-tyrosine. Hydroiodic acid + 3-Iodo-L-tyrosine <=> Iodine + L-Tyrosine (R03539, EC 1.11.1.8). Catalysed by thyroid peroxidase: TPO (136176341).
Step 2: 3-Iodo-L-tyrosine => 3,5-Diiodo-L-tyrosine. Hydroiodic acid + 3,5-Diiodo-L-tyrosine <=> 3-Iodo-L-tyrosine + Iodine (R03973, EC 1.11.1.8). Catalysed by thyroid peroxidase: TPO.
Step 3: 3,5-Diiodo-L-tyrosine => Triiodothyronine. 3-Iodo-L-tyrosine + 3,5-Diiodo-L-tyrosine + Hydrogen peroxide <=> Triiodothyronine + Dehydroalanine + 2 H2O (R03953, EC 1.11.1.8). Catalysed by thyroid peroxidase: TPO.
Step 4: From the product of step 2: 3,5-Diiodo-L-tyrosine => Thyroxine. 2 3,5-Diiodo-L-tyrosine + Hydrogen peroxide <=> Thyroxine + Dehydroalanine + 2 H2O (R03208, EC 1.11.1.8). Catalysed by thyroid peroxidase: TPO.

Further reactions
* 3,4-Dihydroxyphenylacetaldehyde => 3,4-Dihydroxyphenylacetate. 3,4-Dihydroxyphenylacetaldehyde + NAD+ + H2O <=> 3,4-Dihydroxyphenylacetate + NADH + H+ (R03300, EC 1.2.1.5). Catalysed by aldehyde dehydrogenase (NAD(P)+): ALDH3A1 (136150149), 136168872, ALDH3B1 (136169807).
* 3,4-Dihydroxyphenylacetate => Homovanillate. S-Adenosyl-L-methionine + 3,4-Dihydroxyphenylacetate <=> S-Adenosyl-L-homocysteine + Homovanillate (R03304, EC 2.1.1.6). Catalysed by catechol O-methyltransferase: COMT (136145511), TOMT (136176066).
* 3,4-Dihydroxyphenylacetaldehyde => 3,4-Dihydroxyphenylacetate. 3,4-Dihydroxyphenylacetaldehyde + NADP+ + H2O <=> 3,4-Dihydroxyphenylacetate + NADPH + H+ (R03302, EC 1.2.1.5). Catalysed by aldehyde dehydrogenase (NAD(P)+): ALDH3A1, 136168872, ALDH3B1.
* L-Dopachrome <=> 5,6-Dihydroxyindole-2-carboxylate (R03673, EC 5.3.3.12). Catalysed by dopachrome tautomerase: DCT (136144337).
* 5,6-Dihydroxyindole-2-carboxylate => 5,6-Indolequinone-2-carboxylic acid. 2 5,6-Dihydroxyindole-2-carboxylate + Oxygen <=> 2 5,6-Indolequinone-2-carboxylic acid + 2 H2O (R08965, EC 1.14.18.-). Catalysed by tyrosinase-related protein 1: TYRP1 (136148530).
* 5,6-Dihydroxyindole => Indole-5,6-quinone. 2 5,6-Dihydroxyindole + Oxygen <=> 2 Indole-5,6-quinone + 2 H2O (R04884, EC 1.14.18.1). Catalysed by tyrosinase: TYR.
* L-Tyrosine => Tyramine. L-Tyrosine <=> Tyramine + CO2 (R00736, EC 4.1.1.28). Catalysed by aromatic-L-amino-acid/L-tryptophan decarboxylase: DDC.
* Tyramine => 4-Hydroxyphenylacetaldehyde. Tyramine + H2O + Oxygen <=> 4-Hydroxyphenylacetaldehyde + Ammonia + Hydrogen peroxide (R02382, EC 1.4.3.21, 1.4.3.4). Catalysed by monoamine oxidase: MAOA (136153344), MAOB (136153814); primary-amine oxidase: AOC2 (136148974), 136149554, 136149556, 136149557.
* 4-Hydroxyphenylacetaldehyde <=> 4-Hydroxyphenylacetate. 4-Hydroxyphenylacetaldehyde + NAD+ + H2O <=> 4-Hydroxyphenylacetate + NADH + H+ (R02695, EC 1.2.1.5). Catalysed by aldehyde dehydrogenase (NAD(P)+): ALDH3A1, 136168872, ALDH3B1.
* 3-Fumarylpyruvate => Pyruvate + Fumarate. 3-Fumarylpyruvate + H2O <=> Fumarate + Pyruvate (R01085, EC 3.7.1.5). Catalysed by acylpyruvate hydrolase: FAHD1 (136160419).
* Gentisate aldehyde => 2,5-Dihydroxybenzoate. 2,5-Dihydroxybenzoate + Hydrogen peroxide <=> Gentisate aldehyde + Oxygen + H2O (R02657, EC 1.2.3.1). Catalysed by aldehyde oxidase: 136163260, 136165012.
* 4-Hydroxyphenylacetaldehyde <=> 4-Hydroxyphenylacetate. 4-Hydroxyphenylacetaldehyde + NADP+ + H2O <=> 4-Hydroxyphenylacetate + NADPH + H+ (R02697, EC 1.2.1.5). Catalysed by aldehyde dehydrogenase (NAD(P)+): ALDH3A1, 136168872, ALDH3B1.
* L-Tyrosine => Dopaquinone. 3,4-Dihydroxy-L-phenylalanine + L-Tyrosine + Oxygen <=> Dopaquinone + 3,4-Dihydroxy-L-phenylalanine + H2O (R02078, EC 1.14.18.1). Catalysed by tyrosinase: TYR.
* 3-(4-Hydroxyphenyl)pyruvate <=> 2-Hydroxy-3-(4-hydroxyphenyl)propenoate (R03342, EC 5.3.2.1). Catalysed by phenylpyruvate tautomerase: MIF (136145678).
* Dopamine => 3,4-Dihydroxyphenylacetaldehyde. Dopamine + H2O + Oxygen <=> 3,4-Dihydroxyphenylacetaldehyde + Ammonia + Hydrogen peroxide (R04300, EC 1.4.3.21, 1.4.3.4). Catalysed by monoamine oxidase: MAOA, MAOB; primary-amine oxidase: AOC2, 136149554, 136149556, 136149557.
* Dopamine => 3-Methoxytyramine. S-Adenosyl-L-methionine + Dopamine <=> S-Adenosyl-L-homocysteine + 3-Methoxytyramine (R04301, EC 2.1.1.6). Catalysed by catechol O-methyltransferase: COMT, TOMT.
* 3-Methoxytyramine => 3-Methoxy-4-hydroxyphenylacetaldehyde. 3-Methoxytyramine + H2O + Oxygen <=> 3-Methoxy-4-hydroxyphenylacetaldehyde + Hydrogen peroxide + Ammonia (R04890, EC 1.4.3.4). Catalysed by monoamine oxidase: MAOA, MAOB.
* 3-Methoxy-4-hydroxyphenylacetaldehyde => Homovanillate. 3-Methoxy-4-hydroxyphenylacetaldehyde + NAD+ + H2O <=> Homovanillate + NADH + H+ (R04888, EC 1.2.1.5). Catalysed by aldehyde dehydrogenase (NAD(P)+): ALDH3A1, 136168872, ALDH3B1.
* 3-Methoxy-4-hydroxyphenylacetaldehyde => Homovanillate. 3-Methoxy-4-hydroxyphenylacetaldehyde + NADP+ + H2O <=> Homovanillate + NADPH + H+ (R04889, EC 1.2.1.5). Catalysed by aldehyde dehydrogenase (NAD(P)+): ALDH3A1, 136168872, ALDH3B1.
* L-Noradrenaline => 3,4-Dihydroxymandelaldehyde. L-Noradrenaline + H2O + Oxygen <=> 3,4-Dihydroxymandelaldehyde + Ammonia + Hydrogen peroxide (R02532, EC 1.4.3.4). Catalysed by monoamine oxidase: MAOA, MAOB.
* 3,4-Dihydroxymandelaldehyde <=> 3,4-Dihydroxymandelate. 3,4-Dihydroxymandelaldehyde + NAD+ + H2O <=> 3,4-Dihydroxymandelate + NADH + H+ (R04882, EC 1.2.1.5). Catalysed by aldehyde dehydrogenase (NAD(P)+): ALDH3A1, 136168872, ALDH3B1.
* 3,4-Dihydroxymandelate <=> 3-Methoxy-4-hydroxymandelate. S-Adenosyl-L-methionine + 3,4-Dihydroxymandelate <=> S-Adenosyl-L-homocysteine + 3-Methoxy-4-hydroxymandelate (R04887, EC 2.1.1.6). Catalysed by catechol O-methyltransferase: COMT, TOMT.
* 3,4-Dihydroxymandelaldehyde <=> 3,4-Dihydroxymandelate. 3,4-Dihydroxymandelaldehyde + NADP+ + H2O <=> 3,4-Dihydroxymandelate + NADPH + H+ (R04883, EC 1.2.1.5). Catalysed by aldehyde dehydrogenase (NAD(P)+): ALDH3A1, 136168872, ALDH3B1.
* L-Noradrenaline => L-Normetanephrine. S-Adenosyl-L-methionine + L-Noradrenaline <=> S-Adenosyl-L-homocysteine + L-Normetanephrine (R02534, EC 2.1.1.6). Catalysed by catechol O-methyltransferase: COMT, TOMT.
* L-Normetanephrine => 3-Methoxy-4-hydroxyphenylglycolaldehyde. L-Normetanephrine + H2O + Oxygen <=> 3-Methoxy-4-hydroxyphenylglycolaldehyde + Ammonia + Hydrogen peroxide (R04893, EC 1.4.3.4). Catalysed by monoamine oxidase: MAOA, MAOB.
* 3-Methoxy-4-hydroxyphenylglycolaldehyde => 3-Methoxy-4-hydroxymandelate. 3-Methoxy-4-hydroxyphenylglycolaldehyde + NAD+ + H2O <=> 3-Methoxy-4-hydroxymandelate + NADH + H+ (R04891, EC 1.2.1.5). Catalysed by aldehyde dehydrogenase (NAD(P)+): ALDH3A1, 136168872, ALDH3B1.
* 3-Methoxy-4-hydroxyphenylglycolaldehyde => 3-Methoxy-4-hydroxymandelate. 3-Methoxy-4-hydroxyphenylglycolaldehyde + NADP+ + H2O <=> 3-Methoxy-4-hydroxymandelate + NADPH + H+ (R04892, EC 1.2.1.5). Catalysed by aldehyde dehydrogenase (NAD(P)+): ALDH3A1, 136168872, ALDH3B1.
* L-Adrenaline => 3,4-Dihydroxymandelaldehyde. L-Adrenaline + H2O + Oxygen <=> 3,4-Dihydroxymandelaldehyde + Methylamine + Hydrogen peroxide (R02919, EC 1.4.3.4). Catalysed by monoamine oxidase: MAOA, MAOB.
* L-Adrenaline => L-Metanephrine. S-Adenosyl-L-methionine + L-Adrenaline <=> S-Adenosyl-L-homocysteine + L-Metanephrine (R02920, EC 2.1.1.6). Catalysed by catechol O-methyltransferase: COMT, TOMT.
* L-Metanephrine => 3-Methoxy-4-hydroxyphenylglycolaldehyde. L-Metanephrine + H2O + Oxygen <=> 3-Methoxy-4-hydroxyphenylglycolaldehyde + Hydrogen peroxide + Methylamine (R04894, EC 1.4.3.4). Catalysed by monoamine oxidase: MAOA, MAOB.
* 3,4-Dihydroxyphenylethyleneglycol <=> 3,4-Dihydroxymandelaldehyde. 3,4-Dihydroxyphenylethyleneglycol + NAD+ <=> 3,4-Dihydroxymandelaldehyde + NADH + H+ (R04880, EC 1.1.1.1). Catalysed by S-(hydroxymethyl)glutathione dehydrogenase / alcohol dehydrogenase: 136147838; alcohol dehydrogenase 1/7: 136147841; alcohol dehydrogenase 6: 136147877; alcohol dehydrogenase 4: 136147907.
* 3,4-Dihydroxyphenylethyleneglycol => 3-Methoxy-4-hydroxyphenylethyleneglycol. S-Adenosyl-L-methionine + 3,4-Dihydroxyphenylethyleneglycol <=> S-Adenosyl-L-homocysteine + 3-Methoxy-4-hydroxyphenylethyleneglycol (R04881, EC 2.1.1.6). Catalysed by catechol O-methyltransferase: COMT, TOMT.

Modules complete in this genome
* Thyroid hormone biosynthesis, tyrosine => triiodothyronine/thyroxine (M00043)
* Catecholamine biosynthesis, tyrosine => dopamine => noradrenaline => adrenaline (M00042)
* Tyrosine degradation, tyrosine => homogentisate (M00044)
